Complex: Predicted complex CHODL-LRRC55-SLC38A12
Organism: Homo sapiens
Complex Portal accession: CPX-15708

Components:
- LRRC55 (Leucine-rich repeat-containing protein 55, UniProt Q6ZSA7)
- SLC38A12 (Putative sodium-coupled neutral amino acid transporter 12, UniProt Q8NE00)
- CHODL (Chondrolectin, UniProt Q9H9P2)

hu.MAP: huMAP3_10168.1
Evidence: machine learning method evidence used in automatic assertion (ECO:0008004)